Phenylpropanoid biosynthesis

Organism: Camelina sativa
Source: Plant Reactome R-CST-1119316; GO: phenylpropanoid biosynthetic process (GO:0009699)

Inferred computationally, by protein orthology, from the curated rice pathway; names of forms and residue numbers follow that pathway's proteins.

Part of: Secondary metabolism

Steps, following the curated links (steps without a link are placed after those that make their inputs):

Step 1: 4-coumaroyl-CoA+shikimate+coumaroyl-CoA->4-coumaroylshikimate+coenzyme A
4-coumaroyl-CoA + SKM + coumaroyl-CoA -> 4-coumaroylshikimate + CoA-SH
Location: cytosol
Enzyme or catalyst: Homologues of hydroxycinnamoyl-CoA:shikimate/quinate hydroxycinnamoyltransferase (LOC_OS02G39850.1), acyltransferase activity, transferring groups other than amino-acyl groups (EC 2.3.1)
Where:
  SKM = shikimic acid
  4-coumaroylshikimate = 4-coumaroylshikimic acid
  CoA-SH = coenzyme A(4-)
  Homologues of hydroxycinnamoyl-CoA:shikimate/quinate hydroxycinnamoyltransferase (LOC_OS02G39850.1) = any of LOC104758117, LOC104778490, LOC104777737, LOC104743072, Csa17g097150, Csa03g052980, Csa03g052970, LOC104777735, LOC104758118, LOC104758120, Csa14g053230, Csa14g053220, Csa14g054240
Followed by: step 2

Step 2: 4-coumaroylshikimate+NADPH+O2->caffeoylshikimate+NADP++H2O
4-coumaroylshikimate + NADPH + H+ + O2 -> caffeoylshikimate + NADP+ + H2O
Location: cytosol
Enzyme or catalyst: Homologues of 5-O-(4-coumaroyl)-D-quinate 3'-monooxygenase (LOC_OS05G41440.1), monooxygenase activity
Where:
  Homologues of 5-O-(4-coumaroyl)-D-quinate 3'-monooxygenase (LOC_OS05G41440.1) = any of LOC104782574, Csa05g011780, LOC104702186, LOC104702181, LOC104713096, LOC104792955, Csa09g079140
Followed by: step 3

Step 3: caffeoylshikimate+coenzyme A->caffeoyl-CoA+shikimate
caffeoylshikimate + CoA-SH -> caffeoyl-CoA + SKM
Location: cytosol
Enzyme or catalyst: Homologues of hydroxycinnamoyl-CoA:shikimate/quinate hydroxycinnamoyltransferase (LOC_OS02G39850.1), acyltransferase activity, transferring groups other than amino-acyl groups (EC 2.3.1)

Step 4: 4-coumaroyl-CoA+quinate+coumaroyl-CoA->4-coumaroylquinate+coenzyme A
4-coumaroyl-CoA + quinate + coumaroyl-CoA -> 4-coumaroylquinate + CoA-SH
Location: cytosol
Enzyme or catalyst: Homologues of hydroxycinnamoyl-CoA:shikimate/quinate hydroxycinnamoyltransferase (LOC_OS02G39850.1), acyltransferase activity, transferring groups other than amino-acyl groups (EC 2.3.1)
Where:
  quinate = (-)-quinic acid
Followed by: step 5

Step 5: 4-coumaroylquinate+NADPH+O2->caffeoylquinate+NADP++H2O
4-coumaroylquinate + NADPH + H+ + O2 -> caffeoylquinate + NADP+ + H2O
Location: cytosol
Enzyme or catalyst: Homologues of 5-O-(4-coumaroyl)-D-quinate 3'-monooxygenase (LOC_OS05G41440.1), monooxygenase activity
Followed by: step 6

Step 6: caffeoylquinate+coenzyme A->caffeoyl-CoA+quinate
caffeoylquinate + CoA-SH -> caffeoyl-CoA + quinate
Location: cytosol
Enzyme or catalyst: Homologues of hydroxycinnamoyl-CoA:shikimate/quinate hydroxycinnamoyltransferase (LOC_OS02G39850.1), acyltransferase activity, transferring groups other than amino-acyl groups (EC 2.3.1)

Step 7: 4-coumaroyl-CoA+coumaroyl-CoA+NADPH->coumaraldehyde+NADP++coenzyme A
4-coumaroyl-CoA + coumaroyl-CoA + NADPH + H+ -> coumaraldehyde + NADP+ + CoA-SH
Location: cytosol
Enzyme or catalyst: Homologues of cinnamoyl-CoA reductase (LOC_OS08G34280.1), cinnamoyl-CoA reductase (NADP+) activity (EC 1.2.1.44)
Where:
  Homologues of cinnamoyl-CoA reductase (LOC_OS08G34280.1) = any of LOC104755910, LOC104703349, Csa14g020080, LOC104714287, LOC104752432, LOC104774803
Followed by: step 8

Step 8: coumaraldehyde+NADPH->coumaryl-alcohol+NADP+
coumaraldehyde + NADPH + H+ -> coumaryl-alcohol + NADP+
Location: cytosol

Step 9: feruloyl-CoA+NADPH->coniferyl aldehyde+NADP++coenzyme A
feruloyl-CoA + NADPH -> coniferyl aldehyde + NADP+ + CoA-SH
Location: cytosol
Enzyme or catalyst: Homologues of cinnamoyl-CoA reductase (LOC_OS08G34280.1), cinnamoyl-CoA reductase (NADP+) activity (EC 1.2.1.44)
Where:
  feruloyl-CoA = trans-feruloyl-CoA
Followed by: step 10, step 11

Step 10: coniferyl aldehyde+NADPH+O2->5-hydroxy-coniferaldehyde+NADP++H2O
NADPH + O2 + H+ + coniferyl aldehyde -> 5-hydroxy-coniferaldehyde + NADP+ + H2O
Location: cytosol
Enzyme or catalyst: Homologues of cytochrome P450 (LOC_OS10G36848.1), monooxygenase activity
Where:
  Homologues of cytochrome P450 (LOC_OS10G36848.1) = any of LOC104708687, LOC104721146, Csa12g001810, Csa15g076580, Csa13g006320, Csa12g006170, LOC104727479, Csa20g005520, LOC104716504, LOC104768203, LOC104719913, Csa01g041230

Step 11: coniferyl aldehyde+NADPH->coniferyl alcohol+NADP+
coniferyl aldehyde + NADPH + H+ -> coniferyl alcohol + NADP+
Location: cytosol
Enzyme or catalyst: Homologues of cinnamyl alcohol dehydrogenase (LOC_OS02G09490.1), cinnamyl-alcohol dehydrogenase activity (EC 1.1.1.195)
Where:
  coniferyl alcohol = coniferol
  Homologues of cinnamyl alcohol dehydrogenase (LOC_OS02G09490.1) = any of LOC104784426, Csa12g009460, LOC104746333, LOC104765812, LOC104716721, LOC104721382

Step 12: sinapaldehyde+NADPH->sinapyl-alcohol+NADP+
sinapaldehyde + NADPH + H+ -> sinapyl-alcohol + NADP+
Location: cytosol
Enzyme or catalyst: Homologues of cinnamyl alcohol dehydrogenase (LOC_OS02G09490.1), cinnamyl-alcohol dehydrogenase activity (EC 1.1.1.195)
Where:
  sinapaldehyde = (E)-sinapaldehyde

Genes (44): Csa01g041230, Csa03g052970, Csa03g052980, Csa05g011780, Csa09g079140, Csa12g001810, Csa12g006170, Csa12g009460, Csa13g006320, Csa14g020080, Csa14g053220, Csa14g053230, Csa14g054240, Csa15g076580, Csa17g097150, Csa20g005520, LOC104702181, LOC104702186, LOC104703349, LOC104708687, LOC104713096, LOC104714287, LOC104716504, LOC104716721, LOC104719913, LOC104721146, LOC104721382, LOC104727479, LOC104743072, LOC104746333, LOC104752432, LOC104755910, LOC104758117, LOC104758118, LOC104758120, LOC104765812, LOC104768203, LOC104774803, LOC104777735, LOC104777737, LOC104778490, LOC104782574, LOC104784426, LOC104792955